Organism: Chenopodium quinoa
Source: MapMan bin assignment (MapMan store resource 546)

Genes assigned to this bin (4):
aur62024508-ra, aur62030540-ra, aur62026095-ra, aur62037249-ra

MapMan bin: Lipid metabolism > glycerolipid metabolism > phosphatidate biosynthesis > endoplasmic reticulum phosphatidate biosynthesis > NAD-dependent glycerol-3-phosphate dehydrogenase
Identifier: 5.2.1.2.1
Parent bin: Lipid metabolism > glycerolipid metabolism > phosphatidate biosynthesis > endoplasmic reticulum phosphatidate biosynthesis
